Acinetobacter lwoffii ED9-5a
============================

Carbohydrate-active enzymes of this genome, by CAZy family (locus or protein name [GenBank protein]).
Taxonomy ID: 28090
Lineage: cellular organisms; Bacteria; Pseudomonadati; Pseudomonadota; Gammaproteobacteria; Moraxellales; Moraxellaceae; Acinetobacter
Glycoside Hydrolases (GH) in 14 proteins; GlycosylTransferases (GT) in 18 proteins; Carbohydrate Esterases (CE) in 2 proteins; Carbohydrate-Binding Modules (CBM) in 4 proteins

GH3 (1): ABEDC_2783 [UHT65947.1]
GH23 (4): ABEDC_0862 [UHT64077.1]; ABEDC_0859 [UHT64074.1]; ABEDC_1427 [UHT64628.1]; ABEDC_0494 [UHT63750.1]
GH23+CBM50+CBM50+CBM50+CBM50+CBM50+CBM50+CBM50+CBM50 (1): ABEDC_2271 [UHT65446.1]
GH24 (2): ABEDC_2167 [UHT65348.1]; ABEDC_1064 [UHT64273.1]
GH25 (1): ABEDC_0198 [UHT63471.1]
GH103 (2): ABEDC_1005 [UHT64215.1]; ABEDC_3210 [UHT66357.1]
GHnc (3): ABEDC_0150 [UHT63428.1]; ABEDC_0977 [UHT64188.1]; ABEDC_1004 [UHT64214.1]
GT2 (2): ABEDC_2454 [UHT65625.1]; ABEDC_0086 [UHT63366.1]
GT2+GT2 (1): ABEDC_2716 [UHT65880.1]
GT4 (4): ABEDC_2743 [UHT65907.1]; ABEDC_2715 [UHT65879.1]; ABEDC_2710 (fragment) [UHT65874.1]; ABEDC_0088 [UHT63368.1]
GT19 (1): ABEDC_1444 [UHT64645.1]
GT20 (1): ABEDC_2452 [UHT65623.1]
GT25 (1): ABEDC_2714 [UHT65878.1]
GT28 (1): ABEDC_3108 [UHT66260.1]
GT30 (1): ABEDC_3085 [UHT66237.1]
GT32 (1): ABEDC_2713 [UHT65877.1]
GT51 (3): ABEDC_2378 [UHT65550.1]; ABEDC_1097 [UHT64306.1]; ABEDC_0311 [UHT63577.1]
GT119 (2): ABEDC_1392 [UHT64598.1]; ABEDC_0247 [UHT63520.1]
CE4 (1): ABEDC_1626 [UHT64823.1]
CE11 (1): ABEDC_3102 [UHT66254.1]
CBM50 (3): ABEDC_2068 [UHT65254.1]; ABEDC_2555 [UHT65726.1]; ABEDC_0181 [UHT63459.1]